LPS core biosynthesis in Nitratireductor arenosus

Class: Bacterial outer membrane biogenesis. Proteins placed by automatic annotation (unreviewed entries).

Member: lipid IVA 3-deoxy-D-manno-octulosonic acid transferase (EC 2.4.99.12). Genes: GN330_20105 (A0A844QJY6)
  lipid IVA (E. coli) + CMP-3-deoxy-beta-D-manno-octulosonate = alpha-Kdo-(2->6)-lipid IVA (E. coli) + CMP + H(+) [RHEA:28066]
